# Pentose phosphate pathway - Allomuricauda ruestringensis
KEGG pathway mrs00030
Organism: Allomuricauda ruestringensis (Prokaryotes > Bacteria > Bacteroidota > Flagellimonas)
Derived from the reference map by orthology, which does not show that the pathway is active here.
Class: Metabolism > Carbohydrate metabolism

[Pentose phosphate pathway (Pentose phosphate cycle) (module M00004, complete in this genome)]
1) beta-D-Glucose 6-phosphate => D-Glucono-1,5-lactone 6-phosphate. beta-D-Glucose 6-phosphate + NADP+ <=> D-Glucono-1,5-lactone 6-phosphate + NADPH + H+ (R02736, EC 1.1.1.363, 1.1.1.49). Catalysed by glucose-6-phosphate 1-dehydrogenase: Murru_3293. Alternatively: beta-D-Glucose 6-phosphate + NAD+ <=> D-Glucono-1,5-lactone 6-phosphate + NADH + H+ (R10907, EC 1.1.1.363). Catalysed by glucose-6-phosphate 1-dehydrogenase: Murru_3293.
2) D-Glucono-1,5-lactone 6-phosphate => 6-Phospho-D-gluconate. D-Glucono-1,5-lactone 6-phosphate + H2O <=> 6-Phospho-D-gluconate (R02035, EC 3.1.1.31). Catalysed by 6-phosphogluconolactonase: Murru_3292; 6-phosphogluconolactonase: Murru_1498, Murru_2674.
3) 6-Phospho-D-gluconate => D-Ribulose 5-phosphate. 6-Phospho-D-gluconate + NADP+ <=> D-Ribulose 5-phosphate + CO2 + NADPH + H+ (R01528, EC 1.1.1.44). Catalysed by 6-phosphogluconate dehydrogenase: Murru_3294. Alternatively: 6-Phospho-D-gluconate + NAD+ <=> D-Ribulose 5-phosphate + CO2 + NADH + H+ (R10221, EC 1.1.1.343). Catalysed by 6-phosphogluconate dehydrogenase: Murru_3294.
4) D-Ribulose 5-phosphate <=> D-Xylulose 5-phosphate (R01529, EC 5.1.3.1). Catalysed by ribulose-phosphate 3-epimerase: Murru_2035.
5) From the product of step 3: D-Ribulose 5-phosphate <=> D-Ribose 5-phosphate. D-Ribose 5-phosphate <=> D-Ribulose 5-phosphate (R01056, EC 5.3.1.6). Catalysed by ribose 5-phosphate isomerase B: Murru_1314.
6) D-Ribose 5-phosphate + D-Xylulose 5-phosphate <=> Sedoheptulose 7-phosphate + D-Glyceraldehyde 3-phosphate. Sedoheptulose 7-phosphate + D-Glyceraldehyde 3-phosphate <=> D-Ribose 5-phosphate + D-Xylulose 5-phosphate (R01641, EC 2.2.1.1). Catalysed by transketolase: Murru_2240, Murru_2241.
7) Sedoheptulose 7-phosphate + D-Glyceraldehyde 3-phosphate <=> D-Erythrose 4-phosphate + D-Fructose 6-phosphate (R08575, EC 2.2.1.2). Catalysed by transaldolase: Murru_3416.
8) D-Erythrose 4-phosphate + D-Xylulose 5-phosphate <=> D-Fructose 6-phosphate + D-Glyceraldehyde 3-phosphate. D-Fructose 6-phosphate + D-Glyceraldehyde 3-phosphate <=> D-Erythrose 4-phosphate + D-Xylulose 5-phosphate (R01067, EC 2.2.1.1). Catalysed by transketolase: Murru_2240, Murru_2241.
9) D-Fructose 6-phosphate <=> alpha-D-Glucose 6-phosphate. alpha-D-Glucose 6-phosphate <=> D-Fructose 6-phosphate (R13199, EC 5.3.1.9). Catalysed by glucose-6-phosphate isomerase: Murru_1112.
10) alpha-D-Glucose 6-phosphate <=> beta-D-Glucose 6-phosphate (R02739, EC 5.3.1.9). Catalysed by glucose-6-phosphate isomerase: Murru_1112.

[Formaldehyde assimilation, ribulose monophosphate pathway (module M00345, partly present)]
1) D-Ribulose 5-phosphate + Formaldehyde <=> D-arabino-Hex-3-ulose 6-phosphate. Reaction R05338. No gene is listed for this step.
2) D-arabino-Hex-3-ulose 6-phosphate <=> D-Fructose 6-phosphate. Reaction R05339. No gene is listed for this step.
3) D-Fructose 6-phosphate => D-Fructose 1,6-bisphosphate. ATP + D-Fructose 6-phosphate <=> ADP + D-Fructose 1,6-bisphosphate (R00756, EC 2.7.1.11). Catalysed by 6-phosphofructokinase 1: Murru_1791, Murru_2294.
4) D-Fructose 1,6-bisphosphate <=> D-Glyceraldehyde 3-phosphate. D-Fructose 1,6-bisphosphate <=> Glycerone phosphate + D-Glyceraldehyde 3-phosphate (R01068, EC 4.1.2.13). Catalysed by fructose-bisphosphate aldolase, class II: Murru_2040.

[Further reactions]
  2-Dehydro-3-deoxy-6-phospho-D-gluconate <=> D-Glyceraldehyde 3-phosphate + Pyruvate (R05605, EC 4.1.2.14). Catalysed by 2-dehydro-3-deoxyphosphogluconate aldolase / (4S)-4-hydroxy-2-oxoglutarate aldolase: Murru_2761.
  D-Ribose 5-phosphate <=> 5-Phospho-alpha-D-ribose 1-diphosphate. ATP + D-Ribose 5-phosphate <=> AMP + 5-Phospho-alpha-D-ribose 1-diphosphate (R01049, EC 2.7.6.1). Catalysed by ribose-phosphate pyrophosphokinase: Murru_1674.
  2-Dehydro-3-deoxy-D-gluconate => 2-Dehydro-3-deoxy-6-phospho-D-gluconate. ATP + 2-Dehydro-3-deoxy-D-gluconate <=> ADP + 2-Dehydro-3-deoxy-6-phospho-D-gluconate (R01541, EC 2.7.1.45). Catalysed by 2-dehydro-3-deoxygluconokinase: Murru_2760.
  D-Glyceraldehyde 3-phosphate => 3-Phospho-D-glycerate. D-Glyceraldehyde 3-phosphate + NADP+ + H2O <=> 3-Phospho-D-glycerate + NADPH + H+ (R01058, EC 1.2.1.9). Catalysed by glyceraldehyde-3-phosphate dehydrogenase (NADP+): Murru_3247.
  D-Fructose 1,6-bisphosphate => D-Fructose 6-phosphate. D-Fructose 1,6-bisphosphate + H2O <=> D-Fructose 6-phosphate + Orthophosphate (R00762, EC 3.1.3.11). Catalysed by fructose-1,6-bisphosphatase I: Murru_1651.
  alpha-D-Glucose 6-phosphate <=> beta-D-Fructose 6-phosphate (R02740, EC 5.3.1.9). Catalysed by glucose-6-phosphate isomerase: Murru_1112.
  D-Gluconic acid => 6-Phospho-D-gluconate. ATP + D-Gluconic acid <=> ADP + 6-Phospho-D-gluconate (R01737, EC 2.7.1.12). Catalysed by gluconokinase: Murru_3452.
  D-Glucono-1,5-lactone => D-Gluconic acid. D-Glucono-1,5-lactone + H2O <=> D-Gluconic acid (R01519, EC 3.1.1.17). Catalysed by gluconolactonase: Murru_3161.
  alpha-D-Ribose 1-phosphate <=> D-Ribose 5-phosphate (R01057, EC 5.4.2.2). Catalysed by phosphoglucomutase: Murru_0088.
  2-Deoxy-D-ribose 5-phosphate <=> D-Glyceraldehyde 3-phosphate. 2-Deoxy-D-ribose 5-phosphate <=> D-Glyceraldehyde 3-phosphate + Acetaldehyde (R01066, EC 4.1.2.4). Catalysed by deoxyribose-phosphate aldolase: Murru_2232.
  D-Glucose => D-Glucono-1,5-lactone. D-Glucose + Ubiquinone <=> D-Glucono-1,5-lactone + Ubiquinol (R06620, EC 1.1.5.2). Catalysed by quinoprotein glucose dehydrogenase: Murru_1083, Murru_3363.

[Modules complete in this genome]
  Pentose phosphate pathway (Pentose phosphate cycle) (M00004)
  PRPP biosynthesis, ribose-5P => PRPP (M00005)
  Pentose phosphate pathway, oxidative phase, glucose-6P => ribulose-5P (M00006)
  Pentose phosphate pathway, non-oxidative phase, fructose-6P => ribose-5P (M00007)
